Organism: Brachybacterium vulturis. Proteins placed by automatic annotation (unreviewed entries).

Other members. Genes: efp (CFK38_12205, A0A291GNX4)

Pathway: polypeptide chain elongation (protein biosynthesis) in Brachybacterium vulturis.
